(R)-pantothenate biosynthesis in Ureibacillus chungkukjangi

Class: Cofactor biosynthesis. Proteins placed by automatic annotation (unreviewed entries).

Sub-pathway: (R)-pantoate from 3-methyl-2-oxobutanoate
Step 1 of 2: 3-methyl-2-oxobutanoate hydroxymethyltransferase (EC 2.1.2.11). Genes: panB (BJ095_107147, A0A318TPU1)
  (6R)-5,10-methylene-5,6,7,8-tetrahydrofolate + 3-methyl-2-oxobutanoate + H2O = 2-dehydropantoate + (6S)-5,6,7,8-tetrahydrofolate [RHEA:11824]
Step 2 of 2: 2-dehydropantoate 2-reductase (EC 1.1.1.169). Genes: BJ095_10621 (A0A318TSV1), BJ095_102243 (A0A318TXJ1)
  (R)-pantoate + NADP(+) = 2-dehydropantoate + NADPH + H(+) [RHEA:16233]

Sub-pathway: beta-alanine from L-aspartate
Step 1 of 1: aspartate 1-decarboxylase (EC 4.1.1.11). Genes: panD (BJ095_107145, A0A318U4R7)
  L-aspartate + H(+) = beta-alanine + CO2 [RHEA:19497]

Sub-pathway: (R)-pantothenate from (R)-pantoate and beta-alanine
Step 1 of 1: pantoate--beta-alanine ligase (AMP-forming) (EC 6.3.2.1). Genes: panC (BJ095_107146, A0A318TSS4)
  (R)-pantoate + beta-alanine + ATP = (R)-pantothenate + AMP + diphosphate + H(+) [RHEA:10912]
